Histidine biosynthesis in Gracilinema caldarium DSM 7334

Genome GCF_000219725.1 (Spirochaetota); 10 of 11 orthologous groups present.

- PrsA, Phosphoribosylpyrophosphate synthetase (COG0462; EC 2.7.6.1): SPICA_RS01380 (WP_013967755.1, 410 aa), SPICA_RS06975 (WP_013968828.1, 366 aa)
- HisG, ATP phosphoribosyltransferase (COG0040; EC 2.4.2.17): SPICA_RS12345 (WP_013969822.1, 284 aa)
- HisI2, Phosphoribosyl-ATP pyrophosphohydrolase (COG0140; EC 3.6.1.31): SPICA_RS12365 (WP_013969826.1, 423 aa)
- HisI1, Phosphoribosyl-AMP cyclohydrolase (COG0139; EC 3.5.4.19): SPICA_RS12365 (WP_013969826.1, 423 aa)
- HisA, Phosphoribosylformimino-5-aminoimidazole carboxamide ribonucleotide (ProFAR) isomerase (COG0106; EC 5.3.1.16): SPICA_RS12365 (WP_013969826.1, 423 aa)
- HisF, Imidazole glycerol-phosphate, synthase subunit (COG0107; EC 4.3.2.10): SPICA_RS02660 (WP_013967997.1, 254 aa), SPICA_RS12360 (WP_013969825.1, 258 aa)
- HisH, Imidazole glycerol-phosphate synthase, glutamine amidotransferase subunit (COG0118; EC 4.3.2.10): SPICA_RS02655 (WP_013967996.1, 202 aa), SPICA_RS12355 (WP_013969824.1, 220 aa)
- HisB2, Imidazole glycerol-phosphate dehydratase (COG0131; EC 4.2.1.19): SPICA_RS12350 (WP_013969823.1, 201 aa)
- HIS2, Histidinol phosphatase, PHP family (COG1387; EC 3.1.3.15): SPICA_RS11440 (WP_013969650.1, 250 aa), SPICA_RS12040 (WP_013969763.1, 301 aa)
- HisD, Histidinol dehydrogenase (COG0141; EC 1.1.1.23): SPICA_RS12375 (WP_013969828.1, 465 aa)
Not found in this genome: HisB1/GmhB (COG0241)
